AGORA2 Streptococcus vestibularis ATCC 49124: Folate metabolism
Organism: Streptococcus vestibularis ATCC 49124
27 reactions and 31 genes.

reaction | equation | compartment | EC | gene rule | PMID
4-amino-4-deoxychorismate synthase | chorismate + L-glutamine -> 4-amino-4-deoxychorismate + L-glutamate | cytosol | 2.6.1.85 | 889206.3.159_21.peg or 889206.3.996_22.peg | -
4-aminobenzoate synthase | 4-amino-4-deoxychorismate -> 4-Aminobenzoate + H+ + Pyruvate | cytosol | 4.1.3.38 | 889206.3.996_22.peg | -
dihydropteroate synthase | 2-Amino-4-hydroxy-6-hydroxymethyl-7,8-dihydropteridine + 4-Aminobenzoate -> Dihydropteroate + H2O | cytosol | 2.5.1.15 | (HMPREF9425_RS02390 or WP_003094189.1) or WP_003097540.1 | -
dihydrofolate synthase | ATP + Dihydropteroate + L-glutamate -> ADP + 7,8-Dihydrofolate + H+ + phosphate | cytosol | 6.3.2.12 | 889206.3.1338_11_19.peg or 889206.3.205_11_19.peg | -
dihydrofolate reductase | 7,8-Dihydrofolate + NADP+ <-> Folate + NADPH | cytosol | 1.5.1.3 | HMPREF9425_RS06445 or EL076_RS03055 [WP_003093756.1] | -
Dihydrofolate Reductase | 7,8-Dihydrofolate + H+ + NADPH <-> NADP+ + 5,6,7,8-Tetrahydrofolate | cytosol | 1.5.1.3 | 889206.3.1180_12.peg | -
5-Formyltetrahydrofolate:L-glutamate N-formiminotransferase | 5-formyltetrahydrofolate(2-) + L-glutamate <-> H+ + N-Formyl-L-glutamate + 5,6,7,8-Tetrahydrofolate | cytosol | - | WP_003096612.1 or HMPREF9425_RS02845 | -
TetrahydrofolateL-glutamate gamma-ligase (ADP-forming) | ATP + L-glutamate + 5,6,7,8-Tetrahydrofolate -> ADP + H+ + phosphate + Tetrahydrofolyl-[Glu](2) | cytosol | 6.3.2.17 | 889206.3.1338_11_19.peg or 889206.3.205_11_19.peg | -
Formate-Tetrahydrofolate Ligase | ATP + Formate + 5,6,7,8-Tetrahydrofolate -> 10-Formyltetrahydrofolate + ADP + phosphate | cytosol | 6.3.2.17 | WP_003097405.1 or HMPREF9425_RS05535 | -
Folylpolyglutamate Synthetase (10Fthf) | 10-Formyltetrahydrofolate + ATP + 4 L-glutamate -> 10-formyltetrahydrofolate-[Glu](5) + ADP + 3 H2O + H+ + phosphate | cytosol | 6.3.2.17 | (HMPREF9425_RS02335 or HMPREF9425_RS07185 or WP_003093818.1) and (WP_003097843.1 or HMPREF9425_RS02335 or HMPREF9425_RS07185) | -
Methenyltetrahydrofolate Cyclohydrolase | H2O + 5,10-Methenyltetrahydrofolate <-> 10-Formyltetrahydrofolate + H+ | cytosol | 3.5.4.9 | (HMPREF9425_RS05535 or WP_003097405.1) or (HMPREF9425_RS06285 and HMPREF9425_RS06285) | -
Glutamate formiminotransferase (EC 2.1.2.5) @ Glutamate formyltransferase | 5-Formiminotetrahydrofolate + L-glutamate <-> N-Formimidoyl-L-glutamate + H+ + 5,6,7,8-Tetrahydrofolate | cytosol | 2.1.2.5 | HMPREF9425_RS02845 or WP_003096612.1 | -
Glycine Cleavage System | Glycine + NAD+ + 5,6,7,8-Tetrahydrofolate -> CO2 + 5,10-Methylenetetrahydrofolate + NADH + Ammonium | cytosol | 2.1.2.10 | HMPREF9425_RS08495 or WP_003098257.1 | -
methylenetetrahydrofolate reductase NADPH2 | 5-Methyltetrahydrofolate + NADP+ <-> 2 H+ + 5,10-Methylenetetrahydrofolate + NADPH | cytosol | 1.5.1.20 | HMPREF9425_RS05560 | -
Methylenetetrahydrofolate Dehydrogenase (NADP) | 5,10-Methylenetetrahydrofolate + NADP+ <-> 5,10-Methenyltetrahydrofolate + NADPH | cytosol | 1.5.1.5 | HMPREF9425_RS06285 and HMPREF9425_RS06285 | -
aminomethyltransferase | 5-formyltetrahydrofolate(2-) + H+ <-> H2O + 5,10-Methenyltetrahydrofolate | cytosol | - | HMPREF9425_RS08495 or WP_003098257.1 | -
rxn03005 | N2-Formyl-N1-(5-phospho-D-ribosyl)glycinamide + 2 H+ + 5,6,7,8-Tetrahydrofolate <-> N1-(5-Phospho-D-ribosyl)glycinamide + H2O + 5,10-Methenyltetrahydrofolate | cytosol | - | HMPREF9425_RS08495 or WP_003098257.1 | -
dihydropteroate synthase | 2-Amino-4-hydroxy-6-hydroxymethyl-7,8-dihydropteridine diphosphate + 4-Aminobenzoate -> Dihydropteroate + Diphosphate | cytosol | 2.5.1.15 | 889206.3.218.peg | -
alkaline phosphatase (Dihydroneopterin) | 7,8-dihydroneopterin 3-triphosphate(4-) + 3 H2O -> Dihydroneopterin + 2 H+ + 3 phosphate | cytosol | 3.1.3.1 | WP_003097553.1 | -
dihydroneopterin aldolase | Dihydroneopterin -> 2-Amino-4-hydroxy-6-hydroxymethyl-7,8-dihydropteridine + glycolaldehyde | cytosol | 4.1.2.25 | 889206.3.220_7.peg | -
2-amino-4-hydroxy-6-hydroxymethyldihydropteridine diphosphokinase | 2-Amino-4-hydroxy-6-hydroxymethyl-7,8-dihydropteridine + ATP -> 2-Amino-4-hydroxy-6-hydroxymethyl-7,8-dihydropteridine diphosphate + AMP + H+ | cytosol | 2.7.6.3 | 889206.3.221.peg | -
Meso-diaminopimelate D-dehydrogenase | meso-2,6-Diaminoheptanedioate + H2O + NADP+ <-> H+ + L-2-Amino-6-oxopimelate + NADPH + Ammonium | cytosol | 1.4.1.16 | 889206.3.1469.peg | -
5-Formethyltetrahydrofolate Cyclo-Ligase | 5-formyltetrahydrofolate(2-) + ATP -> ADP + 5,10-Methenyltetrahydrofolate + phosphate | cytosol | 6.3.3.2 | (HMPREF9425_RS00815 or WP_003095926.1) or WP_003092952.1 | -
GTP 7, 8-8, 9-Dihydrolase | GTP + H2O -> Formamidopyrimidine nucleoside triphosphate | cytosol | 3.5.4.16 | HMPREF9425_RS02385 | -
Formamidopyrimidine Nucleoside Triphosphate 7, 8-8, 9-Dihydrolase | Formamidopyrimidine nucleoside triphosphate + H2O -> 2,5-Diaminopyrimidine nucleoside triphosphate + Formate + H+ | cytosol | 3.5.4.16 | HMPREF9425_RS02385 | -
GTP 7, 8-8, 9-Dihydrolase | 2,5-Diaminopyrimidine nucleoside triphosphate -> 2,5-Diamino-6-(5-triphosphoryl-3,4-trihydroxy-2-oxopentyl)- amino-4-oxopyrimidine | cytosol | 3.5.4.16 | HMPREF9425_RS02385 | -
2-Amino-4-Hydroxy-6- (Erythro-1, 2, 3-Trihydroxypropyl) Dihydropteridine Triphosphate 7, 8-8, 9-Dihydrolase | 7,8-dihydroneopterin 3-triphosphate(4-) + H2O -> 2,5-Diamino-6-(5-triphosphoryl-3,4-trihydroxy-2-oxopentyl)- amino-4-oxopyrimidine | cytosol | 3.5.4.16 | HMPREF9425_RS02385 | -

Genes: WP_003096612.1, HMPREF9425_RS02845, 889206.3.996_22.peg, 889206.3.159_21.peg, WP_003097553.1, 889206.3.1469.peg, HMPREF9425_RS06445, EL076_RS03055, 889206.3.1180_12.peg, 889206.3.1338_11_19.peg, 889206.3.205_11_19.peg, 889206.3.220_7.peg, HMPREF9425_RS02390, WP_003094189.1, WP_003097540.1, 889206.3.218.peg, HMPREF9425_RS08495, WP_003098257.1, HMPREF9425_RS02335, HMPREF9425_RS07185, WP_003093818.1, WP_003097843.1, HMPREF9425_RS00815, WP_003095926.1, WP_003092952.1, WP_003097405.1, HMPREF9425_RS05535, 889206.3.221.peg, HMPREF9425_RS05560, HMPREF9425_RS06285, HMPREF9425_RS02385